Organism: Populus trichocarpa
Source: PlantGSEA

Genes (1):
Potri.013G075100

Set: KEGG_NAD(P)H-QUINONE_OXIDOREDUCTASE_SUBUNIT_6
NAD(P)H-quinone oxidoreductase subunit 6
